A KEGG organism pathway
Organism: Gekko japonicus (Schlegel's Japanese gecko) (Eukaryotes > Animals > Reptiles > Squamata)
Derived from the reference map by orthology, which does not show that the pathway is active here.

## Genes
  CDC34 (107110435): cell division cycle 34 [K02207; EC 2.3.2.23]
  UBE2R2 (107124690): ubiquitin conjugating enzyme E2 R2 [K02207; EC 2.3.2.23]
  107106191: ubiquitin-60S ribosomal protein L40-like [K02927]
  RPS27A (107123645): ribosomal protein S27a [K02977]
  SKP1 (107125984): S-phase kinase associated protein 1 [K03094]
  TRAF6 (107116985): TNF receptor associated factor 6 [K03175; EC 2.3.2.27]
  UBA1 (107106087): ubiquitin like modifier activating enzyme 1 [K03178; EC 6.2.1.45]
  UBA7 (107107153): ubiquitin like modifier activating enzyme 7 [K03178; EC 6.2.1.45]
  CUL1 (107119625): cullin 1 [K03347]
  ANAPC1 (107114598): anaphase promoting complex subunit 1 [K03348]
  ANAPC2 (107115160): anaphase promoting complex subunit 2 [K03349]
  CDC27 (107118451): cell division cycle 27 [K03350]
  ANAPC4 (107115126): anaphase promoting complex subunit 4 [K03351]
  ANAPC5 (107115889): anaphase promoting complex subunit 5 [K03352]
  CDC16 (107125853): cell division cycle 16 [K03353]
  ANAPC7 (107115883): anaphase promoting complex subunit 7 [K03354]
  CDC23 (107111549): cell division cycle 23 [K03355]
  ANAPC10 (107120273): anaphase promoting complex subunit 10 [K03357]
  ANAPC11 (107118133): anaphase promoting complex subunit 11 [K03358]
  CDC26 (107120426): cell division cycle 26 [K03359]
  FBXW11 (107106744): F-box and WD repeat domain containing 11 [K03362]
  BTRC (107114452): beta-transducin repeat containing E3 ubiquitin protein ligase [K03362]
  CDC20 (107106429): cell division cycle 20 [K03363]
  FZR1 (107112882): fizzy/cell division cycle 20 related 1 [K03364]
  RBX1 (107117140): ring-box 1 [K03868; EC 2.3.2.32]
  CUL3 (107111081): cullin 3 [K03869]
  CUL2 (107105525): cullin 2 [K03870]
  VHL (107122229): von Hippel-Lindau disease tumor supressor [K03871]
  ELOC (107114641): elongin C [K03872]
  ELOB (107119123): elongin B [K03873]
  SKP2 (107108086): S-phase kinase associated protein 2 [K03875]
  MAP3K1 (107123377): mitogen-activated protein kinase kinase kinase 1 [K04416; EC 2.7.11.25]
  SIAH1 (107124688): siah E3 ubiquitin protein ligase 1 [K04506; EC 2.3.2.27]
  UBE2L3 (107108773): ubiquitin conjugating enzyme E2 L3 [K04552; EC 2.3.2.23]
  UBE2J2 (107110835): ubiquitin conjugating enzyme E2 J2 [K04554; EC 2.3.2.23]
  UBE2G2 (107106675): ubiquitin conjugating enzyme E2 G2 [K04555; EC 2.3.2.23]
  PRKN (107113335): parkin RBR E3 ubiquitin protein ligase [K04556; EC 2.3.2.31]
  107118842: E3 ubiquitin-protein ligase parkin-like [K04556; EC 2.3.2.31]
  UBE2K (107116469): ubiquitin conjugating enzyme E2 K [K04649; EC 2.3.2.23]
  SMURF1 (107113584): SMAD specific E3 ubiquitin protein ligase 1 [K04678; EC 2.3.2.26]
  SMURF2 (107120879): SMAD specific E3 ubiquitin protein ligase 2 [K04678; EC 2.3.2.26]
  SOCS1 (107109323): suppressor of cytokine signaling 1 [K04694]
  107113150: suppressor of cytokine signaling 3 [K04696]
  SOCS3 (107115315): suppressor of cytokine signaling 3 [K04696]
  PIAS1 (107113288): E3 SUMO-protein ligase PIAS1 [K04706; EC 2.3.2.-]
  CBL (107105501): Cbl proto-oncogene [K04707; EC 2.3.2.27]
  XIAP (107123686): X-linked inhibitor of apoptosis [K04725; EC 2.3.2.27]
  WWP2 (107106534): WW domain containing E3 ubiquitin protein ligase 2 [K05630; EC 2.3.2.26]
  ITCH (107112263): itchy E3 ubiquitin protein ligase [K05632; EC 2.3.2.26]
  WWP1 (107119005): WW domain containing E3 ubiquitin protein ligase 1 [K05633; EC 2.3.2.26]
  MDM2 (107105724): MDM2 proto-oncogene [K06643; EC 2.3.2.27]
  UBE2C (107111362): ubiquitin conjugating enzyme E2 C [K06688; EC 2.3.2.23]
  UBE2D3 (107105760): ubiquitin conjugating enzyme E2 D3 [K06689; EC 2.3.2.23]
  107114924: ubiquitin-conjugating enzyme E2 D2 [K06689; EC 2.3.2.23]
  UBE2D1 (107124659): ubiquitin conjugating enzyme E2 D1 [K06689; EC 2.3.2.23]
  RHOBTB2 (107107292): Rho-related BTB domain-containing protein 1/2 [K07868]
  RHOBTB1 (107114754): Rho-related BTB domain-containing protein 1/2 [K07868]
  107117626: Rho-related BTB domain-containing protein 1/2 [K07868]
  MID1 (107120436): midline 1 [K08285; EC 2.3.2.27]
  107108405: polyubiquitin-C-like [K08770]
  UBC (107118501): ubiquitin C [K08770]
  STUB1 (107107762): STIP1 homology and U-box containing protein 1 [K09561; EC 2.3.2.27]
  107109157: E3 SUMO-protein ligase PML [K10054; EC 2.3.2.-]
  FBXO2 (107108923): F-box protein 2 [K10099]
  DDB2 (107123208): damage specific DNA binding protein 2 [K10140]
  COP1 (107115944): ring finger and WD repeat domain 2 [K10143; EC 2.3.2.27]
  RCHY1 (107105566): ring finger and CHY zinc finger domain containing 1 [K10144; EC 2.3.2.27]
  FBXW7 (107108592): F-box and WD-40 domain protein 7 [K10260]
  107116955: F-box and WD-40 domain protein 7 [K10260]
  FBXW8 (107112303): F-box and WD-40 domain protein 8 [K10264]
  107121552: F-box protein 4 [K10291]
  FBXO4 (107121553): F-box protein 4 [K10291]
  107113776: kelch-like protein 9/13 [K10447]
  KLHL13 (107114682): kelch-like protein 9/13 [K10447]
  KEAP1 (107122756): kelch-like protein 19 [K10456]
  ERCC8 (107106621): ERCC excision repair 8, CSA ubiquitin ligase complex subunit [K10570]
  DET1 (107124470): de-etiolated-1 [K10571]
  UBE2A (107123724): ubiquitin conjugating enzyme E2 A [K10573; EC 2.3.2.23]
  UBE2B (107125985): ubiquitin conjugating enzyme E2 B [K10574; EC 2.3.2.23]
  UBE2G1 (107120481): ubiquitin conjugating enzyme E2 G1 [K10575; EC 2.3.2.23]
  UBE2H (107108321): ubiquitin conjugating enzyme E2 H [K10576; EC 2.3.2.23]
  UBE2I (107106233): ubiquitin-conjugating enzyme E2 I [K10577]
  107107919: ubiquitin-conjugating enzyme E2 I [K10577]
  UBE2J1 (107115388): ubiquitin conjugating enzyme E2 J1 [K10578; EC 2.3.2.23]
  UBE2M (107122671): ubiquitin conjugating enzyme E2 M [K10579; EC 2.3.2.34]
  UBE2N (107118658): ubiquitin conjugating enzyme E2 N [K10580; EC 2.3.2.23]
  UBE2O (107121145): ubiquitin conjugating enzyme E2 O [K10581; EC 2.3.2.24]
  UBE2Q2 (107109036): ubiquitin conjugating enzyme E2 Q2 [K10582; EC 2.3.2.23]
  UBE2Q1 (107117071): ubiquitin conjugating enzyme E2 Q1 [K10582; EC 2.3.2.23]
  UBE2QL1 (107123747): ubiquitin conjugating enzyme E2 Q family like 1 [K10582; EC 2.3.2.23]
  UBE2S (107113146): ubiquitin conjugating enzyme E2 S [K10583; EC 2.3.2.23]
  UBE2U (107114623): ubiquitin conjugating enzyme E2 U (putative) [K10584; EC 2.3.2.23]
  UBE2Z (107108712): ubiquitin conjugating enzyme E2 Z [K10585; EC 2.3.2.23]
  BIRC6 (107122648): baculoviral IAP repeat containing 6 [K10586; EC 2.3.2.23]
  UBE3A (107117522): ubiquitin protein ligase E3A [K10587; EC 2.3.2.26]
  UBE3B (107112149): ubiquitin protein ligase E3B [K10588; EC 2.3.2.26]
  UBE3C (107124406): ubiquitin protein ligase E3C [K10589; EC 2.3.2.26]
  TRIP12 (107112359): thyroid hormone receptor interactor 12 [K10590; EC 2.3.2.26]
  NEDD4 (107108696): neural precursor cell expressed, developmentally down-regulated 4, E3 ubiquitin protein ligase [K10591; EC 2.3.2.26]
  HUWE1 (107120117): HECT, UBA and WWE domain containing 1, E3 ubiquitin protein ligase [K10592; EC 2.3.2.26]
  UBR5 (107124743): ubiquitin protein ligase E3 component n-recognin 5 [K10593; EC 2.3.2.26]
  HERC1 (107117940): HECT and RLD domain containing E3 ubiquitin protein ligase family member 1 [K10594; EC 2.3.2.26]
  HERC2 (107110227): HECT and RLD domain containing E3 ubiquitin protein ligase 2 [K10595; EC 2.3.2.26]
  UBE4A (107112549): ubiquitination factor E4A [K10596; EC 2.3.2.27]
  UBE4B (107107373): ubiquitination factor E4B [K10597; EC 2.3.2.27]
  PPIL2 (107115238): peptidylprolyl isomerase like 2 [K10598; EC 5.2.1.8]
  PRPF19 (107110586): pre-mRNA processing factor 19 [K10599; EC 2.3.2.27]
  UBOX5 (107122087): U-box domain containing 5 [K10600; EC 2.3.2.27]
  SYVN1 (107111052): synoviolin 1 [K10601; EC 2.3.2.27]
  NHLRC1 (107107481): NHL repeat containing E3 ubiquitin protein ligase 1 [K10602; EC 2.3.2.27]
  AIRE (107123565): autoimmune regulator [K10603]
  MGRN1 (107109310): mahogunin ring finger 1 [K10604; EC 2.3.2.27]
  FANCL (107118829): Fanconi anemia complementation group L [K10606; EC 2.3.2.27]
  TRIM32 (107117486): tripartite motif containing 32 [K10607; EC 2.3.2.27]
  TRIM37 (107121281): tripartite motif containing 37 [K10608; EC 2.3.2.27]
  CUL4A (107110927): cullin 4A [K10609]
  CUL4B (107123738): cullin 4B [K10609]
  DDB1 (107120363): damage specific DNA binding protein 1 [K10610]
  RNF7 (107112355): RING-box protein 2 [K10611]
  CUL5 (107113479): cullin 5 [K10612]
  HERC4 (107120513): HECT and RLD domain containing E3 ubiquitin protein ligase 4 [K10615; EC 2.3.2.26]
  SAE1 (107106905): SUMO1 activating enzyme subunit 1 [K10684; EC 6.2.1.45]
  UBA2 (107110318): ubiquitin like modifier activating enzyme 2 [K10685; EC 6.2.1.45]
  UBA3 (107121810): ubiquitin like modifier activating enzyme 3 [K10686; EC 6.2.1.64]
  UBE2F (107121185): ubiquitin conjugating enzyme E2 F (putative) [K10687; EC 2.3.2.34]
  UBE2W (107114639): ubiquitin conjugating enzyme E2 W [K10688; EC 2.3.2.23, 2.3.2.25]
  UBA6 (107115465): ubiquitin like modifier activating enzyme 6 [K10699; EC 6.2.1.45]
  ANAPC13 (107106500): anaphase promoting complex subunit 13 [K12456]
  NEDD4L (107115230): neural precursor cell expressed, developmentally down-regulated 4-like, E3 ubiquitin protein ligase [K13305; EC 2.3.2.26]
  107108361: baculoviral IAP repeat-containing protein 2/3 [K16060]
  107125246: baculoviral IAP repeat-containing protein 2/3 [K16060]
  PIAS2 (107120189): E3 SUMO-protein ligase PIAS2 [K16063; EC 2.3.2.-]
  PIAS3 (107110084): E3 SUMO-protein ligase PIAS3 [K16064; EC 2.3.2.-]
  PIAS4 (107118236): protein inhibitor of activated STAT 4 [K16065; EC 2.3.2.27]
  UBE2E3 (107117950): ubiquitin conjugating enzyme E2 E3 [K20217; EC 2.3.2.23]
  UBE2E1 (107118851): ubiquitin conjugating enzyme E2 E1 [K20217; EC 2.3.2.23]
  107118854: ubiquitin-conjugating enzyme E2 E2 [K20217; EC 2.3.2.23]
  CBLB (107121592): Cbl proto-oncogene B [K22517; EC 2.3.2.27]
  107122746: E3 ubiquitin-protein ligase CBL-like [K22518; EC 2.3.2.27]
  ANAPC15 (107115795): anaphase promoting complex subunit 15 [K25228]
  ANAPC16 (107107388): anaphase promoting complex subunit 16 [K25229]

The pathway described above: Ubiquitin mediated proteolysis - Gekko japonicus (Schlegel's Japanese gecko)
KEGG pathway gja04120
Class: Genetic Information Processing > Folding, sorting and degradation
